Biosynthesis of unsaturated fatty acids in Shewanella carassii
Subsystem of 1987584.7 (emmamglass/ProbioticsAndWomensHealth), a genome-scale metabolic model of Shewanella carassii. It holds 3 reactions and 12 genes.
The model file names no subsystems; reactions are grouped by the subsystem or pathway that their identifiers have in BiGG, VMH, KEGG or MetaCyc, so a group may be only a fragment of its pathway.
Identifiers like hyd:PK28_12365 are KEGG genes, often of other species, which seem to stand in for this genome's matching genes.

- 3-Oxostearoyl-CoA + NADPH + H+ <-> 3-Hydroxystearoyl-CoA + NADP in the cytosol. rxn07573 (EC 1.1.1.-), encoded by hyd:PK28_12365 or ilo:IL0093 or salg:BS332_16900 or salg:BS332_15120 or kol:Kole_0050 or dwd:DSCW_59060 or salg:BS332_05710 or sphr:BSY17_2731 or salg:BS332_14235 or pof:GS400_03325.
- (6Z,9Z,12Z,15Z,18Z,21Z)-3-Hydroxytetracosahexa-6,9,12,15,18,21- enoyl-CoA <-> (2E,6Z,9Z,12Z,15Z,18Z,21Z)-Tetracosahepta-2,6,9,12,15,18,21-enoyl- CoA + H2O in the cytosol. rxn07725 (EC 4.2.1.-), encoded by salg:BS332_07200 or shf:CEQ32_01395.
- (6Z,9Z,12Z,15Z,18Z)-3-Hydroxytetracosapenta-6,9,12,15,18-enoyl-CoA <-> (2E,6Z,9Z,12Z,15Z,18Z)-Tetracosahexa-2,6,9,12,15,18-enoyl-CoA + H2O in the cytosol. rxn07741 (EC 4.2.1.-), encoded by salg:BS332_07200 or shf:CEQ32_01395.

Genes: hyd:PK28_12365, ilo:IL0093, salg:BS332_16900, salg:BS332_15120, kol:Kole_0050, dwd:DSCW_59060, salg:BS332_05710, sphr:BSY17_2731, salg:BS332_14235, pof:GS400_03325, salg:BS332_07200, shf:CEQ32_01395